Organism: Nocardioides immobilis. Proteins placed by automatic annotation (unreviewed entries).

Sub-pathway: D-xylulose 5-phosphate from L-arabinose (bacterial route)
Step 1 of 3: L-arabinose isomerase (EC 5.3.1.4). Genes: araA (D0Z08_09035, A0A417Y3Y5)
  beta-L-arabinopyranose = L-ribulose [RHEA:14821]
Step 2 of 3: ribulokinase (EC 2.7.1.16). Genes: araB (D0Z08_09025, A0A417Y3W8)
  D-ribulose + ATP = D-ribulose 5-phosphate + ADP + H(+) [RHEA:17601]
  L-ribulose + ATP = L-ribulose 5-phosphate + ADP + H(+) [RHEA:22072]

Pathway: L-arabinose degradation via L-ribulose (carbohydrate degradation) in Nocardioides immobilis.
